L-leucine biosynthesis in Desulfovibrio litoralis DSM 11393

Class: Amino-acid biosynthesis. Proteins placed by automatic annotation (unreviewed entries).

Sub-pathway: L-leucine from 3-methyl-2-oxobutanoate
Step 1 of 4: 2-isopropylmalate synthase (EC 2.3.3.13). Genes: leuA (SAMN02745728_01095, A0A1M7SP07)
  3-methyl-2-oxobutanoate + acetyl-CoA + H2O = (2S)-2-isopropylmalate + CoA + H(+) [RHEA:21524]
Step 2 of 4: 3-isopropylmalate dehydratase (EC 4.2.1.33). Genes: leuD (SAMN02745728_01097, A0A1M7SNZ2), leuC (SAMN02745728_01096, A0A1M7SP11)
  (2R,3S)-3-isopropylmalate = (2S)-2-isopropylmalate [RHEA:32287]
Step 4 of 4: branched-chain-amino-acid transaminase (EC 2.6.1.42). Genes: SAMN02745728_02133 (A0A1M7TK10)
  L-valine + 2-oxoglutarate = 3-methyl-2-oxobutanoate + L-glutamate [RHEA:24813]
  L-leucine + 2-oxoglutarate = 4-methyl-2-oxopentanoate + L-glutamate [RHEA:18321]
  L-isoleucine + 2-oxoglutarate = (S)-3-methyl-2-oxopentanoate + L-glutamate [RHEA:24801]
